Organism: Arabidopsis thaliana

Ligands in cell-cell communication lists:
ANN5 (Annexin D5): listed by PlantPhoneDB; from orthologs
ARF2-A (ADP-ribosylation factor 2-A): listed by PlantPhoneDB; from orthologs
ARFA1D: listed by PlantPhoneDB; from orthologs
AT1G13230: listed by PlantPhoneDB; from orthologs
AT1G23410: listed by PlantPhoneDB; from orthologs
AT2G36170: listed by PlantPhoneDB; from orthologs
ATGSTF13: listed by PlantPhoneDB; from orthologs
DRT100 (DNA damage-repair/toleration protein DRT100): listed by PlantPhoneDB; from orthologs
FLR1 (Leucine-rich repeat protein FLOR 1): listed by PlantPhoneDB; from orthologs
GP ALPHA 1: listed by PlantPhoneDB; from orthologs
GSTF10 (Glutathione S-transferase F10): listed by PlantPhoneDB; from orthologs
GSTF11 (Glutathione S-transferase F11): listed by PlantPhoneDB; from orthologs
GSTF12 (Glutathione S-transferase F12): listed by PlantPhoneDB; from orthologs
GSTF14 (Glutathione S-transferase F14): listed by PlantPhoneDB; from orthologs
GSTF2 (Glutathione S-transferase F2): listed by PlantPhoneDB; from orthologs
GSTF3 (Glutathione S-transferase F3): listed by PlantPhoneDB; from orthologs
GSTF4 (Glutathione S-transferase F4): listed by PlantPhoneDB; from orthologs
GSTF5 (Glutathione S-transferase F5): listed by PlantPhoneDB; from orthologs
GSTF6 (Glutathione S-transferase F6): listed by PlantPhoneDB; from orthologs
GSTF7 (Glutathione S-transferase F7): listed by PlantPhoneDB; from orthologs
GSTF8 (Glutathione S-transferase F8, chloroplastic): listed by PlantPhoneDB; from orthologs
GSTF9 (Glutathione S-transferase F9): listed by PlantPhoneDB; from orthologs
HSP81-2: listed by PlantPhoneDB; from orthologs
HSP81-3: listed by PlantPhoneDB; from orthologs
HSP90.1: listed by PlantPhoneDB; from orthologs
Hsp81.4: listed by PlantPhoneDB; from orthologs
PGIP1 (Polygalacturonase inhibitor 1): listed by PlantPhoneDB; from orthologs
PGIP2 (Polygalacturonase inhibitor 2): listed by PlantPhoneDB; from orthologs
RLP16 (Putative receptor-like protein 16): listed by PlantPhoneDB; from orthologs
RLP2 (Receptor-like protein 2): listed by PlantPhoneDB; from orthologs
RLP29 (Receptor like protein 29): listed by PlantPhoneDB; from orthologs
RLP3 (Receptor-like protein 3): listed by PlantPhoneDB; from orthologs
RLP36 (Receptor-like protein 36): listed by PlantPhoneDB; from orthologs
RLP43 (Receptor-like protein 43): listed by PlantPhoneDB; from orthologs
SHD: listed by PlantPhoneDB; from orthologs
TMM (Protein TOO MANY MOUTHS): listed by PlantPhoneDB; from orthologs
UBQ1: listed by PlantPhoneDB; from orthologs
UBQ10 (Polyubiquitin 10): listed by PlantPhoneDB; from orthologs
UBQ11 (Polyubiquitin 11): listed by PlantPhoneDB; from orthologs
UBQ14 (Polyubiquitin 14): listed by PlantPhoneDB; from orthologs
UBQ3 (Polyubiquitin 3): listed by PlantPhoneDB; from orthologs
UBQ5: listed by PlantPhoneDB; from orthologs
UBQ6: listed by PlantPhoneDB; from orthologs
UBQ9 (Polyubiquitin 9): listed by PlantPhoneDB; from orthologs

Receptor: WAK4
Protein name: Wall-associated receptor kinase 4